Organism: Strigops habroptila. Proteins placed by automatic annotation (unreviewed entries).

Member: carnitine O-palmitoyltransferase (EC 2.3.1.21). Genes: CPT1B (A0A672ULA4), CPT1A (A0A672V328)
  (R)-carnitine + hexadecanoyl-CoA = O-hexadecanoyl-(R)-carnitine + CoA [RHEA:12661]
Member: carnitine O-palmitoyltransferase (EC 2.3.1.21). Genes: CPT1B (A0A672UNF3)
  (R)-carnitine + hexadecanoyl-CoA = O-hexadecanoyl-(R)-carnitine + CoA [RHEA:12661]
  4,8-dimethylnonanoyl-CoA + (R)-carnitine = O-4,8-dimethylnonanoyl-(R)-carnitine + CoA [RHEA:44860]
Member: enoyl-CoA hydratase (EC 4.2.1.17); long-chain-3-hydroxyacyl-CoA dehydrogenase (EC 1.1.1.211). Genes: HADHA (A0A672UST6)
  a (3S)-3-hydroxyacyl-CoA = a (2E)-enoyl-CoA + H2O [RHEA:16105]
  a 4-saturated-(3S)-3-hydroxyacyl-CoA = a (3E)-enoyl-CoA + H2O [RHEA:20724]
  (3S)-hydroxyhexadecanoyl-CoA + NAD(+) = 3-oxohexadecanoyl-CoA + NADH + H(+) [RHEA:31159]
  (3S)-hydroxydecanoyl-CoA + NAD(+) = 3-oxodecanoyl-CoA + NADH + H(+) [RHEA:31187]
  (3S)-hydroxyhexadecanoyl-CoA = (2E)-hexadecenoyl-CoA + H2O [RHEA:31163]
  (3S)-hydroxyoctanoyl-CoA + NAD(+) = 3-oxooctanoyl-CoA + NADH + H(+) [RHEA:31195]
  (3S)-3-hydroxydodecanoyl-CoA + NAD(+) = 3-oxododecanoyl-CoA + NADH + H(+) [RHEA:31179]
  (3S)-hydroxyoctanoyl-CoA = (2E)-octenoyl-CoA + H2O [RHEA:31199]
  (3S)-3-hydroxydodecanoyl-CoA = (2E)-dodecenoyl-CoA + H2O [RHEA:31075]
  (3S)-hydroxytetradecanoyl-CoA + NAD(+) = 3-oxotetradecanoyl-CoA + NADH + H(+) [RHEA:31167]
  1'-[1,2-di-(9Z,12Z-octadecadienoyl)-sn-glycero-3-phospho]-3'-[1-(9Z,12Z-octadecadienoyl)-sn-glycero-3-phospho]-glycerol + hexadecanoyl-CoA = 1'-[1,2-di-(9Z,12Z-octadecadienoyl)-sn-glycero-3-phospho]-3'-[1-(9Z,12Z-octadecadienoyl)-2-hexadecanoyl-sn-glycero-3-phospho]-glycerol + CoA [RHEA:43680]
  1'-[1,2-di-(9Z,12Z-octadecadienoyl)-sn-glycero-3-phospho]-3'-[1-(9Z,12Z-octadecadienoyl)-sn-glycero-3-phospho]-glycerol + (9Z)-octadecenoyl-CoA = 1'-[1,2-di-(9Z,12Z-octadecadienoyl)-sn-glycero-3-phospho]-3'-[1-(9Z,12Z-octadecadienoyl)-2-(9Z-octadecenoyl)-sn-glycero-3-phospho]-glycerol + CoA [RHEA:43676]
  a long-chain (3S)-3-hydroxy fatty acyl-CoA + NAD(+) = a long-chain 3-oxo-fatty acyl-CoA + NADH + H(+) [RHEA:52656]
  1'-[1,2-di-(9Z,12Z-octadecadienoyl)-sn-glycero-3-phospho]-3'-[1-(9Z,12Z-octadecadienoyl)-sn-glycero-3-phospho]-glycerol + (9Z,12Z)-octadecadienoyl-CoA = 1',3'-bis-[1,2-di-(9Z,12Z-octadecadienoyl)-sn-glycero-3-phospho]-glycerol + CoA [RHEA:43672]
Member: 3-hydroxyacyl-CoA dehydrogenase (EC 1.1.1.35); enoyl-CoA hydratase (EC 4.2.1.17); Delta(3)-Delta(2)-enoyl-CoA isomerase (EC 5.3.3.8). Genes: EHHADH (A0A672UJ75)
  a (3S)-3-hydroxyacyl-CoA + NAD(+) = a 3-oxoacyl-CoA + NADH + H(+) [RHEA:22432]
  a 4-saturated-(3S)-3-hydroxyacyl-CoA = a (3E)-enoyl-CoA + H2O [RHEA:20724]
  a (3E)-enoyl-CoA = a 4-saturated (2E)-enoyl-CoA [RHEA:45228]
  a (3Z)-enoyl-CoA = a 4-saturated (2E)-enoyl-CoA [RHEA:45900]
  (3S)-hydroxyhexadecanoyl-CoA + NAD(+) = 3-oxohexadecanoyl-CoA + NADH + H(+) [RHEA:31159]
  (3S)-hydroxyhexanoyl-CoA = (2E)-hexenoyl-CoA + H2O [RHEA:30547]
  (3S)-hydroxydecanoyl-CoA = (2E)-decenoyl-CoA + H2O [RHEA:31191]
  (3S)-hydroxydecanoyl-CoA + NAD(+) = 3-oxodecanoyl-CoA + NADH + H(+) [RHEA:31187]
  (3E)-decenoyl-CoA = (2E)-decenoyl-CoA [RHEA:45752]
  (3E)-hexenoyl-CoA = (2E)-hexenoyl-CoA [RHEA:45736]
  (3S)-hydroxyhexadecanoyl-CoA = (2E)-hexadecenoyl-CoA + H2O [RHEA:31163]
  (3Z)-hexenoyl-CoA = (2E)-hexenoyl-CoA [RHEA:45748]
  (3E,5Z)-tetradecadienoyl-CoA = (2E,5Z)-tetradecadienoyl-CoA [RHEA:47464]
  (3E,5Z)-octadienoyl-CoA = (2E,5Z)-octadienoyl-CoA [RHEA:49932]
  (2E)-hexadecenedioyl-CoA + H2O = (3S)-hydroxyhexadecanedioyl-CoA [RHEA:40259]
  (3S)-hydroxyhexadecanedioyl-CoA + NAD(+) = 3-oxohexadecanedioyl-CoA + NADH + H(+) [RHEA:40267]
  (2S,3S)-3-hydroxy-2-methylbutanoyl-CoA = (2E)-2-methylbut-2-enoyl-CoA + H2O [RHEA:31119]
Member: 3-hydroxyacyl-CoA dehydrogenase (EC 1.1.1.35); enoyl-CoA hydratase (EC 4.2.1.17); Delta(3)-Delta(2)-enoyl-CoA isomerase (EC 5.3.3.8). Genes: EHHADH (A0A672ULK6)
  a (3S)-3-hydroxyacyl-CoA + NAD(+) = a 3-oxoacyl-CoA + NADH + H(+) [RHEA:22432]
  a 4-saturated-(3S)-3-hydroxyacyl-CoA = a (3E)-enoyl-CoA + H2O [RHEA:20724]
  a (3E)-enoyl-CoA = a 4-saturated (2E)-enoyl-CoA [RHEA:45228]
  a (3Z)-enoyl-CoA = a 4-saturated (2E)-enoyl-CoA [RHEA:45900]
  (3S)-hydroxyhexadecanoyl-CoA + NAD(+) = 3-oxohexadecanoyl-CoA + NADH + H(+) [RHEA:31159]
  (3S)-hydroxyhexanoyl-CoA = (2E)-hexenoyl-CoA + H2O [RHEA:30547]
  (3S)-hydroxydecanoyl-CoA = (2E)-decenoyl-CoA + H2O [RHEA:31191]
  (3S)-hydroxydecanoyl-CoA + NAD(+) = 3-oxodecanoyl-CoA + NADH + H(+) [RHEA:31187]
  (3E)-decenoyl-CoA = (2E)-decenoyl-CoA [RHEA:45752]
  (3E)-hexenoyl-CoA = (2E)-hexenoyl-CoA [RHEA:45736]
  (3S)-hydroxyhexadecanoyl-CoA = (2E)-hexadecenoyl-CoA + H2O [RHEA:31163]
  (3E,5Z)-octadienoyl-CoA = (2E,5Z)-octadienoyl-CoA [RHEA:49932]
  (3E,5Z)-tetradecadienoyl-CoA = (2E,5Z)-tetradecadienoyl-CoA [RHEA:47464]
  (3Z)-hexenoyl-CoA = (2E)-hexenoyl-CoA [RHEA:45748]
  (3S)-hydroxyhexadecanedioyl-CoA + NAD(+) = 3-oxohexadecanedioyl-CoA + NADH + H(+) [RHEA:40267]
  (2S,3S)-3-hydroxy-2-methylbutanoyl-CoA = (2E)-2-methylbut-2-enoyl-CoA + H2O [RHEA:31119]
  (2E)-hexadecenedioyl-CoA + H2O = (3S)-hydroxyhexadecanedioyl-CoA [RHEA:40259]
Member. Genes: CROT (A0A672TX24), CPT2 (A0A672UDQ3)
  4,8-dimethylnonanoyl-CoA + (R)-carnitine = O-4,8-dimethylnonanoyl-(R)-carnitine + CoA [RHEA:44860]
Member. Genes: ECH1 (A0A672V340)
  (3E,5Z,8Z,11Z,14Z)-eicosapentaenoyl-CoA = (2E,4E,8Z,11Z,14Z)-eicosapentaenoyl-CoA [RHEA:45224]
  (3E,5Z)-octadienoyl-CoA = (2E,4E)-octadienoyl-CoA [RHEA:45244]
Other members. Genes: HSD17B4 (A0A672U9L7)

Pathway: fatty acid beta-oxidation (lipid metabolism) in Strigops habroptila.
